Pathway: RNA degradation - Atopobium sp. oral taxon 416
KEGG pathway atb03018
Organism: Atopobium sp. oral taxon 416 (Prokaryotes > Bacteria > Actinomycetota > Atopobium)
The steps and any description are KEGG's general ones. This genome's genes are matched to them by orthology.
Class: Genetic Information Processing > Folding, sorting and degradation

The correct processing, quality control and turnover of cellular RNA molecules are critical to many aspects in the expression of genetic information. In eukaryotes, two major pathways of mRNA decay exist and both pathways are initiated by poly(A) shortening of the mRNA. In the 5' to 3' pathway, this is followed by decapping which then permits the 5' to 3' exonucleolytic degradation of transcripts. In the 3' to 5' pathway, the exosome, a large multisubunit complex, plays a key role. The exosome exists in archaeal cells, too. In bacteria, endoribonuclease E, a key enzyme involved in RNA decay and processing, organizes a protein complex called degradosome. RNase E or R interacts with the phosphate-dependent exoribonuclease polynucleotide phosphorylase, DEAD-box helicases, and additional factors in the RNA-degrading complex.

Genes:
eno (J4859_02905): phosphopyruvate hydratase [K01689; EC 4.2.1.11]
J4859_08600: polyribonucleotide nucleotidyltransferase [K00962; EC 2.7.7.8]
rnr (J4859_14635): ribonuclease R [K12573; EC 3.1.13.1]
rho (J4859_08220): transcription termination factor Rho [K03628]
rny (J4859_08645): ribonuclease Y [K18682; EC 3.1.-.-]
J4859_08605: ribonuclease J [K12574; EC 3.1.-.-]
dnaK (J4859_15295): molecular chaperone DnaK [K04043]
groL (J4859_14130): chaperonin GroEL [K04077; EC 5.6.1.7]
